Sphingolipid metabolism in Lophiotrema nucula

Class: Lipid metabolism. Proteins placed by automatic annotation (unreviewed entries).

Member: sphingolipid 4-desaturase (EC 1.14.19.17). Genes: BDV96DRAFT_531219 (A0A6A5YPU5)
  an N-acylsphinganine + 2 Fe(II)-[cytochrome b5] + O2 + 2 H(+) = an N-acylsphing-4-enine + 2 Fe(III)-[cytochrome b5] + 2 H2O [RHEA:46544]
Other members. Genes: BDV96DRAFT_559062 (A0A6A5YKE4), BDV96DRAFT_65276 (A0A6A5Z7S9), BDV96DRAFT_627579 (A0A6A5ZP18)
